Organism: Amycolatopsis jiangsuensis. Proteins placed by automatic annotation (unreviewed entries).

Other members. Genes: lspA (BJY18_000305, A0A840ILF3)

Pathway: lipoprotein biosynthesis (signal peptide cleavage) (protein modification) in Amycolatopsis jiangsuensis.
